Clusters of the STRING functional association network
Organism: Rosa chinensis

Mixed, incl. Tyrosine-protein kinase, catalytic domain, and Calcium-dependent protein kinase activity: A0A2P6P5W5, A0A2P6Q6K4, A0A2P6QD14, A0A2P6S6B1, A0A2P6SIU1, A0A2P6SLG5
Mixed, incl. MAP kinase kinase kinase activity, and EGF-type aspartate/asparagine hydroxylation site: A0A2P6Q6B4, A0A2P6Q8M1, A0A2P6QMQ2, A0A2P6S3T3, A0A2P6SHK9
Mixed, incl. LEAF RUST 10 DISEASE-RESISTANCE LOCUS RECEPTOR-LIKE PROTEIN KINASE-like 1.1/1.2/1.3/1.4/1.5, and Protein serine/threonine/tyrosine kinase activity: A0A2P6PA29, A0A2P6Q3B7, A0A2P6R5G0, A0A2P6RGV7, A0A2P6SHG7
Mixed, incl. Protein serine/threonine/tyrosine kinase activity, and Rust resistance kinase Lr10: A0A2P6P4S5, A0A2P6Q8X9, A0A2P6QUV5, A0A2P6RN84, A0A2P6S5T6, A0A2P6S9S2
Mixed, incl. NAF domain, and Cytoplasmic side of plasma membrane: A0A2P6PF32, A0A2P6Q4S3, A0A2P6RHY8, A0A2P6S8D4, A0A2P6SKH0
Mixed, incl. Phosphorylation of RNA polymerase II C-terminal domain, and Receptor-like cytosolic serine/threonine-protein kinase RBK1/2/STUNTED: A0A2P6P4F9, A0A2P6PFN2, A0A2P6PZ82, A0A2P6R314, A0A2P6RAU2, A0A2P6RRL8, A0A2P6SHB4, A0A2P6SND7
Mixed, incl. Legume lectin, alpha chain, conserved site, and EGF-type aspartate/asparagine hydroxylation site: A0A2P6Q260, A0A2P6Q6D2, A0A2P6QAH2, A0A2P6R2D6, A0A2P6S8C4
Mixed, incl. Enzyme-linked receptor protein signaling pathway, and PAN-like domain: A0A2P6PMX4, A0A2P6Q393, A0A2P6Q440, A0A2P6Q685, A0A2P6Q6G1, A0A2P6QVC9, A0A2P6R008, A0A2P6R9T3, A0A2P6RCQ5, A0A2P6RCS7, A0A2P6SBP1, A0A2P6SM60
D-mannose binding lectin, and EGF-like calcium-binding, conserved site: A0A2P6Q685, A0A2P6Q6G1, A0A2P6R008, A0A2P6R9T3, A0A2P6RCQ5
MAP kinase activity, and Protein tyrosine phosphatase activity: A0A2P6P1Q0, A0A2P6P2P9, A0A2P6P5X9, A0A2P6P6P7, A0A2P6P6X7, A0A2P6P880, A0A2P6PI82, A0A2P6PRA1, A0A2P6PVM5, A0A2P6PZU7, A0A2P6Q003, A0A2P6Q9G6, A0A2P6Q9H6, A0A2P6QCK5, A0A2P6QI10, A0A2P6QLN9, A0A2P6QLQ7, A0A2P6QLS2, A0A2P6QLS7, A0A2P6QLT0, A0A2P6QLT1, A0A2P6QXA4, A0A2P6QXG2, A0A2P6QZT2, A0A2P6R0Q6, A0A2P6R123, A0A2P6R1C8, A0A2P6R3A5, A0A2P6R5Y5, A0A2P6R7C6, A0A2P6RV49, A0A2P6S054, A0A2P6S1T1, A0A2P6S8X0
Protein tyrosine phosphatase activity, and MAP kinase activity: A0A2P6P1Q0, A0A2P6P2P9, A0A2P6P5X9, A0A2P6P6P7, A0A2P6P6X7, A0A2P6P880, A0A2P6PRA1, A0A2P6Q003, A0A2P6Q9G6, A0A2P6Q9H6, A0A2P6QCK5, A0A2P6QI10, A0A2P6QLN9, A0A2P6QLQ7, A0A2P6QLS2, A0A2P6QLS7, A0A2P6QLT0, A0A2P6QLT1, A0A2P6QXA4, A0A2P6QXG2, A0A2P6R0Q6, A0A2P6R123, A0A2P6R7C6, A0A2P6RV49, A0A2P6S1T1, A0A2P6S8X0
Hemopexin-like domain superfamily, and Signal transduction by L1: A0A2P6P1Q0, A0A2P6P6X7, A0A2P6P880, A0A2P6Q003, A0A2P6Q9G6, A0A2P6Q9H6, A0A2P6QCK5, A0A2P6QI10, A0A2P6QLN9, A0A2P6QLQ7, A0A2P6QLS2, A0A2P6QLS7, A0A2P6QLT0, A0A2P6QLT1, A0A2P6QXG2, A0A2P6RV49, A0A2P6S8X0
Hemopexin-like domain superfamily, and Mitogen-activated protein (MAP) kinase, conserved site: A0A2P6P1Q0, A0A2P6P6X7, A0A2P6Q9H6, A0A2P6QCK5, A0A2P6QI10, A0A2P6QLQ7, A0A2P6QLS2, A0A2P6QLS7, A0A2P6QLT0, A0A2P6QXG2, A0A2P6S8X0
Hemopexin-like domain superfamily, and MAP kinase activity: A0A2P6QCK5, A0A2P6QI10, A0A2P6QLS7, A0A2P6QLT0, A0A2P6S8X0
MAP kinase phosphatase activity, and MAP kinase activity: A0A2P6P2P9, A0A2P6P5X9, A0A2P6PRA1, A0A2P6QXA4, A0A2P6R0Q6, A0A2P6R123
Mixed, incl. Basic leucine-zipper C terminal, and Transcriptional activator Hac1/HY5: A0A2P6PVM5, A0A2P6PZU7, A0A2P6QZT2, A0A2P6R1C8, A0A2P6R3A5, A0A2P6S054
MAPK cascade, and VQ motif-containing protein 8/17/18/20/21/25: A0A2P6P1W7, A0A2P6P6T3, A0A2P6PAF4, A0A2P6PSE0, A0A2P6PYU7, A0A2P6Q2K8, A0A2P6Q952, A0A2P6Q9N6, A0A2P6QCN9, A0A2P6QHX4, A0A2P6QKI3, A0A2P6QX25, A0A2P6R6X6, A0A2P6R8P7, A0A2P6RHZ5, A0A2P6RJY8, A0A2P6RKE9, A0A2P6RMA3, A0A2P6RS83, A0A2P6RZU9, A0A2P6RZV6, A0A2P6RZX7, A0A2P6S248, A0A2P6S5R1, A0A2P6SGH9, A0A2P6SHT7, A0A2P6SNB7
MAPK cascade, and VQ motif-containing protein 8/17/18/20/21/25: A0A2P6P6T3, A0A2P6PSE0, A0A2P6QHX4, A0A2P6QKI3, A0A2P6QX25, A0A2P6R6X6, A0A2P6R8P7, A0A2P6RHZ5, A0A2P6RJY8, A0A2P6RKE9, A0A2P6RS83, A0A2P6RZU9, A0A2P6RZV6, A0A2P6RZX7, A0A2P6SHT7, A0A2P6SNB7
Mixed, incl. VQ motif-containing protein 8/17/18/20/21/25, and Meiotic cytokinesis: A0A2P6PSE0, A0A2P6QKI3, A0A2P6R8P7, A0A2P6RHZ5, A0A2P6RJY8, A0A2P6RKE9, A0A2P6RS83, A0A2P6SHT7
Signal transduction by L1, and MAP kinase kinase kinase activity: A0A2P6QHX4, A0A2P6QX25, A0A2P6R6X6, A0A2P6RZU9, A0A2P6RZX7
Mixed, incl. Mitogen-activated protein (MAP) kinase, conserved site, and Signal transduction by L1: A0A2P6P1W7, A0A2P6PAF4, A0A2P6PYU7, A0A2P6Q2K8, A0A2P6Q952, A0A2P6Q9N6, A0A2P6QCN9, A0A2P6RMA3, A0A2P6S248, A0A2P6S5R1, A0A2P6SGH9
MAP kinase activity, and Protein kinase binding: A0A2P6PYU7, A0A2P6Q2K8, A0A2P6QCN9, A0A2P6RMA3, A0A2P6S248, A0A2P6S5R1
Mixed, incl. Nuclear polyadenylated RNA-binding protein Nab2/ZC3H14, and HEAT-like repeat: A0A2P6PSU7, A0A2P6Q139, A0A2P6QD35, A0A2P6QXI9, A0A2P6RIU0, A0A2P6S1K7, A0A2P6S1L3, A0A2P6S5T5, A0A2P6S7D2, A0A2P6SKM7
Transmembrane receptor protein tyrosine kinase activity, and Tyrosine-protein kinase, active site: A0A2P6PB37, A0A2P6Q951, A0A2P6RNN3, A0A2P6S888, A0A2P6SCA0
Mixed, incl. Nuclear polyadenylated RNA-binding protein Nab2/ZC3H14, and HEAT-like repeat: A0A2P6PSU7, A0A2P6Q139, A0A2P6RIU0, A0A2P6S1L3, A0A2P6S7D2
Mixed, incl. Phosphorylation of RNA polymerase II C-terminal domain, and Receptor-like protein kinase ANXUR1-like: A0A2P6PTK4, A0A2P6PYD9, A0A2P6QAQ7, A0A2P6QEJ6, A0A2P6QM84, A0A2P6QM97, A0A2P6QMB1, A0A2P6QMB4, A0A2P6R338, A0A2P6RCI2, A0A2P6RL69, A0A2P6RNV1, A0A2P6RTW6, A0A2P6S4S9, A0A2P6SJY9, A0A2P6SLF3
Mixed, incl. Tyrosine-protein kinase, catalytic domain, and Receptor-like protein kinase ANXUR1-like: A0A2P6PTK4, A0A2P6PYD9, A0A2P6QEJ6, A0A2P6QM84, A0A2P6RNV1
Phosphorylation of RNA polymerase II C-terminal domain, and Ion transport protein: A0A2P6QAQ7, A0A2P6QMB1, A0A2P6R338, A0A2P6RTW6, A0A2P6SLF3
Mixed, incl. Calcium-binding EGF domain, and Extension to Ser/Thr-type protein kinases: A0A2P6P1R5, A0A2P6Q4U9, A0A2P6Q8I0, A0A2P6QMF8, A0A2P6R6L4, A0A2P6RP56, A0A2P6S0G6, A0A2P6S0J1
Mixed, incl. Serine/threonine-protein kinase BSK, and PAN-like domain: A0A2P6P5V2, A0A2P6QB86, A0A2P6QJE6, A0A2P6S6X4, A0A2P6S9Y8
Mixed, incl. Leucine Rich repeats (2 copies), and PB1 domain: A0A2P6QEZ6, A0A2P6QJB9, A0A2P6QRW9, A0A2P6REH5, A0A2P6RXJ2, A0A2P6SKJ4
Mixed, incl. Rust resistance kinase Lr10, and Salt stress response/antifungal: A0A2P6P3T7, A0A2P6PD82, A0A2P6PSB8, A0A2P6PY34, A0A2P6PY64, A0A2P6Q2Y4, A0A2P6Q2Z7, A0A2P6Q341, A0A2P6Q362, A0A2P6Q374, A0A2P6Q390, A0A2P6Q9R1, A0A2P6Q9S2, A0A2P6Q9T7, A0A2P6QAM6, A0A2P6QB71, A0A2P6QB94, A0A2P6QBA3, A0A2P6QBA5, A0A2P6QBC3, A0A2P6QE07, A0A2P6QEF7, A0A2P6QEH0, A0A2P6QTR2, A0A2P6QU73, A0A2P6QUR5, A0A2P6QW47, A0A2P6QZ23, A0A2P6R5H1, A0A2P6S6R8, A0A2P6SAR0, A0A2P6SB40, A0A2P6SBZ8, A0A2P6SC04, A0A2P6SC34, A0A2P6SC37, A0A2P6SCE6, A0A2P6SCP2
Mixed, incl. Rust resistance kinase Lr10, and S-locus glycoprotein domain: A0A2P6P3T7, A0A2P6PD82, A0A2P6PSB8, A0A2P6PY64, A0A2P6Q2Y4, A0A2P6Q341, A0A2P6Q374, A0A2P6Q390, A0A2P6Q9R1, A0A2P6Q9S2, A0A2P6Q9T7, A0A2P6QAM6, A0A2P6QB71, A0A2P6QBA3, A0A2P6QBA5, A0A2P6QBC3, A0A2P6QE07, A0A2P6QEF7, A0A2P6QEH0, A0A2P6QTR2, A0A2P6QU73, A0A2P6QUR5, A0A2P6QW47, A0A2P6QZ23, A0A2P6R5H1, A0A2P6S6R8, A0A2P6SAR0, A0A2P6SB40, A0A2P6SBZ8, A0A2P6SCE6, A0A2P6SCP2
Mixed, incl. Rust resistance kinase Lr10, and Malectin domain: A0A2P6P3T7, A0A2P6PD82, A0A2P6PSB8, A0A2P6PY64, A0A2P6Q2Y4, A0A2P6Q374, A0A2P6Q390, A0A2P6Q9R1, A0A2P6Q9S2, A0A2P6QAM6, A0A2P6QBA3, A0A2P6QBA5, A0A2P6QBC3, A0A2P6QE07, A0A2P6QEF7, A0A2P6QTR2, A0A2P6QU73, A0A2P6QW47, A0A2P6QZ23, A0A2P6R5H1, A0A2P6S6R8, A0A2P6SB40, A0A2P6SBZ8, A0A2P6SCE6, A0A2P6SCP2
Mixed, incl. Wall-associated receptor kinase C-terminal, and Malectin domain: A0A2P6P3T7, A0A2P6PSB8, A0A2P6PY64, A0A2P6Q2Y4, A0A2P6Q374, A0A2P6Q390, A0A2P6Q9R1, A0A2P6Q9S2, A0A2P6QAM6, A0A2P6QBA5, A0A2P6QE07, A0A2P6QEF7, A0A2P6QTR2, A0A2P6QU73, A0A2P6QZ23, A0A2P6R5H1, A0A2P6S6R8, A0A2P6SCE6, A0A2P6SCP2
Mixed, incl. Wall-associated receptor kinase C-terminal, and Malectin domain: A0A2P6P3T7, A0A2P6PSB8, A0A2P6Q2Y4, A0A2P6Q374, A0A2P6Q9R1, A0A2P6QAM6, A0A2P6QE07, A0A2P6QTR2, A0A2P6QU73, A0A2P6QZ23, A0A2P6R5H1, A0A2P6S6R8, A0A2P6SCP2
Mixed, incl. Receptor-like protein kinase FERONIA-like, and Malectin domain: A0A2P6PSB8, A0A2P6QE07, A0A2P6QTR2, A0A2P6QZ23, A0A2P6SCP2
Mixed, incl. Wall-associated receptor kinase C-terminal, and Detection of hormone stimulus: A0A2P6P3T7, A0A2P6Q2Y4, A0A2P6Q374, A0A2P6Q9R1, A0A2P6QAM6, A0A2P6QU73
Mixed, incl. S-locus receptor kinase, C-terminal, and Tyrosine-protein kinase: A0A2P6Q341, A0A2P6Q9T7, A0A2P6QB71, A0A2P6QEH0, A0A2P6QUR5, A0A2P6SAR0
Mixed, incl. S-locus receptor kinase, C-terminal, and Salt stress response/antifungal: A0A2P6Q0N7, A0A2P6Q0Q4, A0A2P6Q2Y2, A0A2P6Q304, A0A2P6Q8F7, A0A2P6Q8G3, A0A2P6Q8G5, A0A2P6QAX3, A0A2P6QAY4, A0A2P6QBC1, A0A2P6QEF3, A0A2P6QEI7, A0A2P6QJ32, A0A2P6RPQ8, A0A2P6RRT9, A0A2P6RRU7, A0A2P6S2R0, A0A2P6S5R2, A0A2P6S8F0, A0A2P6S8J4, A0A2P6S9Y4, A0A2P6SC14, A0A2P6SC28, A0A2P6SC47, A0A2P6SCF3
